Cyanoamino acid metabolism - Achromobacter xylosoxidans A8
KEGG pathway axy00460
Organism: Achromobacter xylosoxidans A8 (Prokaryotes > Bacteria > Betaproteobacteria > Achromobacter)
Projected from a reference pathway through KEGG orthologs, so not all of it need apply to this organism.
Class: Metabolism > Metabolism of other amino acids

Reactions:
  Formamide => Ammonia. Formamide + H2O <=> Formate + Ammonia (R00524, EC 3.5.1.49). Catalysed by formamidase: AXYL_04245.
  alpha-Aminopropiononitrile => Alanine. alpha-Aminopropiononitrile + 2 H2O <=> Alanine + Ammonia (R03542, EC 3.5.5.1). Catalysed by nitrilase: nit1 (AXYL_01231), nit2 (AXYL_01249).
  gamma-Amino-gamma-cyanobutanoate => Glutamate. gamma-Amino-gamma-cyanobutanoate + 2 H2O <=> Glutamate + Ammonia (R01887, EC 3.5.5.1). Catalysed by nitrilase: nit1, nit2.
  L-Asparagine => L-Aspartate. L-Asparagine + H2O <=> L-Aspartate + Ammonia (R00485, EC 3.5.1.1). Catalysed by L-asparaginase: ansB1 (AXYL_04759), ansB2 (AXYL_06494); L-asparaginase / beta-aspartyl-peptidase: iaaA (AXYL_01599).
  3-Cyano-L-alanine => gamma-Glutamyl-beta-cyanoalanine. 3-Cyano-L-alanine + L-Glutamate <=> gamma-Glutamyl-beta-cyanoalanine + H2O (R03970, EC 2.3.2.2). Catalysed by gamma-glutamyltranspeptidase / glutathione hydrolase: AXYL_00758, ggt1 (AXYL_00917), AXYL_01450, ggt2 (AXYL_02677), ggt3 (AXYL_04673), AXYL_04697, AXYL_05084, AXYL_05788.
  3-Aminopropiononitrile => gamma-Glutamyl-beta-aminopropiononitrile. 3-Aminopropiononitrile + L-Glutamate <=> gamma-Glutamyl-beta-aminopropiononitrile + H2O (R03971, EC 2.3.2.2). Catalysed by gamma-glutamyltranspeptidase / glutathione hydrolase: AXYL_00758, ggt1, AXYL_01450, ggt2, ggt3, AXYL_04697, AXYL_05084, AXYL_05788.
  Glycine <=> L-Serine. 5,10-Methylenetetrahydrofolate + Glycine + H2O <=> Tetrahydrofolate + L-Serine (R00945, EC 2.1.2.1). Catalysed by glycine hydroxymethyltransferase: glyA1 (AXYL_00671), glyA2 (AXYL_05760).
